Vitamin B2 metabolism in Roseburia inulinivorans ERR1203941
Subsystem of AGORA2 Roseburia inulinivorans ERR1203941, a genome-scale metabolic model of Roseburia inulinivorans ERR1203941, version 2.01. It holds 4 reactions and 7 genes.

1. GTP diphosphokinase (GTPDPK), EC 2.7.6.5
   ATP + GTP → AMP + Guanosine 3-diphosphate 5-triphosphate + proton  (cytosol)
   Genes: ERR1203941.contigs.RAST.CDS.2951 or (ERR1203941.contigs.RAST.CDS.1813 or ERR1203941.contigs.RAST.CDS.2224 or ERR1203941.contigs.RAST.CDS.465 or ERR1203941.contigs.RAST.CDS.2517)

2. 5-Nucleotidase (dTMP) (NTD5_a), EC 3.1.3.35, 3.1.3.5, 3.1.3.89
   Water + NMN → hydrogenphosphate + N-Ribosylnicotinamide  (cytosol)
   Genes: ERR1203941.contigs.RAST.CDS.3727

3. Riboflavin Kinase (RBFK), EC 2.7.1.26
   ATP + Riboflavin → ADP + FMN + proton  (cytosol)
   Genes: ERR1203941.contigs.RAST.CDS.2552 and ERR1203941.contigs.RAST.CDS.2552

4. FMN Adenylyltransferase (FMNAT), EC 2.7.7.2
   ATP + FMN + proton → Flavin adenine dinucleotide oxidized + Diphosphate  (cytosol)
   Genes: ERR1203941.contigs.RAST.CDS.2552 and ERR1203941.contigs.RAST.CDS.2552

Genes: ERR1203941.contigs.RAST.CDS.2552, ERR1203941.contigs.RAST.CDS.2951, ERR1203941.contigs.RAST.CDS.1813, ERR1203941.contigs.RAST.CDS.2224, ERR1203941.contigs.RAST.CDS.465, ERR1203941.contigs.RAST.CDS.2517, ERR1203941.contigs.RAST.CDS.3727